Mycobactin biosynthesis in Glycomyces sambucus

Class: Siderophore biosynthesis. Proteins placed by automatic annotation (unreviewed entries).

Other members. Genes: SAMN05216298_1262 (A0A1G9E2S7), SAMN05216298_0191 (A0A1G9NAK8)
